Glycogen metabolism in Drosophila persimilis

Class: Glycan biosynthesis. Proteins placed by automatic annotation (unreviewed entries).

Other members. Genes: Dper\GL26472 (Dper_GL26472, B4GSK0), Dper\GL12910 (Dper_GL12910, B4GV34)
